Organism: Glycine max
Source: MapMan bin assignment (MapMan store resource 533)

Genes assigned to this bin (7):
LOC100499818 LOC100500452 LOC100779392 LOC100791813 LOC100795235 LOC106794127 LOC111064655

MapMan bin: Solute transport > primary active transport > V-type ATPase complex > peripheral V1 subcomplex > subunit E
Identifier: 24.1.1.2.5
Parent bin: Solute transport > primary active transport > V-type ATPase complex > peripheral V1 subcomplex
